(S)-3-hydroxy-3-methylglutaryl-CoA degradation in Sesamum indicum

Class: Metabolic intermediate metabolism. Proteins placed by automatic annotation (unreviewed entries).

Sub-pathway: acetoacetate from (S)-3-hydroxy-3-methylglutaryl-CoA
Step 1 of 1: hydroxymethylglutaryl-CoA lyase (EC 4.1.3.4). Genes: LOC105159928 (A0A6I9SXL4), LOC105163709 (A0A6I9TI54)
  (3S)-3-hydroxy-3-methylglutaryl-CoA = acetoacetate + acetyl-CoA [RHEA:24404]
